Myo-inositol degradation into D-glucuronate in Nematostella vectensis

Class: Polyol metabolism. Proteins placed by automatic annotation (unreviewed entries).

Sub-pathway: D-glucuronate from myo-inositol
Step 1 of 1: inositol oxygenase (EC 1.13.99.1). Genes: NEMVEDRAFT_v1g171813 (A7SL94)
  myo-inositol + O2 = D-glucuronate + H2O + H(+) [RHEA:23696]
